One subsystem of modelc (27410/27410-2020-group-project-group-7_vibrio-natriegens), a genome-scale metabolic model of Vibrio natriegens NBRC 15636 = ATCC 14048 = DSM 759: 61 reactions and 38 genes.
The model file names no subsystems; reactions are grouped by the subsystem or pathway that their identifiers have in BiGG, VMH, KEGG or MetaCyc, so a group may be only a fragment of its pathway.

reaction | equation | compartment | EC | gene rule | PMID
Acyl-CoA dehydrogenase (butanoyl-CoA) | Butanoyl-CoA + FAD ⇌ Crotonoyl-CoA + FADH2 | cytosol | 1.3.99.3 | WP_020333001.1 or WP_020335125.1 or WP_020336012.1 | -
3-hydroxyacyl-CoA dehydratase (3-hydroxybutanoyl-CoA) | (S)-3-Hydroxybutanoyl-CoA ⇌ Crotonoyl-CoA + H2O | cytosol | 4.2.1.55 | WP_014230439.1 or WP_020333788.1 or WP_020334579.1 or WP_020336011.1 | -
Acyl-CoA dehydrogenase (hexanoyl-CoA) | FAD + Hexanoyl-CoA (n-C6:0CoA) ⇌ FADH2 + Trans-Hex-2-enoyl-CoA | cytosol | 1.3.99.3 | WP_020333001.1 or WP_020335125.1 or WP_020336012.1 | -
3-hydroxyacyl-CoA dehydratase (3-hydroxyhexanoyl-CoA) | (S)-3-Hydroxyhexanoyl-CoA ⇌ H2O + Trans-Hex-2-enoyl-CoA | cytosol | 4.2.1.74 | WP_014230439.1 or WP_020333788.1 or WP_020334579.1 or WP_020336011.1 | -
Acyl-CoA dehydrogenase (octanoyl-CoA) | FAD + Octanoyl-CoA (n-C8:0CoA) ⇌ FADH2 + Trans-Oct-2-enoyl-CoA | cytosol | 1.3.99.3 | WP_020333001.1 or WP_020335125.1 or WP_020336012.1 | -
3-hydroxyacyl-CoA dehydratase (3-hydroxyoctanoyl-CoA) | (S)-3-Hydroxyoctanoyl-CoA ⇌ H2O + Trans-Oct-2-enoyl-CoA | cytosol | 4.2.1.74 | WP_014230439.1 or WP_020333788.1 or WP_020334579.1 or WP_020336011.1 | -
Acyl-CoA dehydrogenase (dodecanoyl-CoA) | Dodecanoyl-CoA (n-C12:0CoA) + FAD → Trans-Dodec-2-enoyl-CoA + FADH2 | cytosol | 1.3.99.3 | WP_020333001.1 or WP_020335125.1 or WP_020336012.1 | -
3-hydroxyacyl-CoA dehydratase (3-hydroxydodecanoyl-CoA) | (S)-3-Hydroxydodecanoyl-CoA ⇌ Trans-Dodec-2-enoyl-CoA + H2O | cytosol | 4.2.1.74 | WP_014230439.1 or WP_020333788.1 or WP_020334579.1 or WP_020336011.1 | -
Acyl-CoA dehydrogenase (tetradecanoyl-CoA) | FAD + Tetradecanoyl-CoA (n-C14:0CoA) ⇌ FADH2 + Trans-Tetradec-2-enoyl-CoA | cytosol | 1.3.99.3 | WP_020333001.1 or WP_020335125.1 or WP_020336012.1 | -
3-cis-2-trans-enoyl-CoA isomerase | Tetradecenoyl-CoA (n-C14:1CoA) ⇌ Trans-Tetradec-2-enoyl-CoA | cytosol | 5.3.3.8 | WP_014230439.1 or WP_014230768.1 or WP_020333788.1 or WP_020336011.1 | -
3-hydroxyacyl-CoA dehydratase (3-hydroxytetradecanoyl-CoA) | (S)-3-Hydroxytetradecanoyl-CoA ⇌ H2O + Trans-Tetradec-2-enoyl-CoA | cytosol | 4.2.1.74 | WP_014230439.1 or WP_020333788.1 or WP_020334579.1 or WP_020336011.1 | -
Acyl-CoA dehydrogenase (octadecanoyl-CoA) | FAD + Stearoyl-CoA (n-C18:0CoA) ⇌ FADH2 + Trans-Octadec-2-enoyl-CoA | cytosol | - | WP_020335125.1 or WP_020336012.1 | -
3-cis-2-trans-enoyl-CoA isomerase | Octadecenoyl-CoA (n-C18:1CoA) ⇌ Trans-Octadec-2-enoyl-CoA | cytosol | 5.3.3.8 | WP_014230439.1 or WP_014230768.1 or WP_020333788.1 or WP_020336011.1 | -
3-hydroxyacyl-CoA dehydratase (3-hydroxyoctadecanoyl-CoA) | (S)-3-Hydroxyoctadecanoyl-CoA ⇌ H2O + Trans-Octadec-2-enoyl-CoA | cytosol | 4.2.1.134 | WP_014230439.1 or WP_020333788.1 or WP_020334579.1 or WP_020336011.1 | -
3-cis-2-trans-enoyl-CoA isomerase | Hexadecenoyl-CoA (n-C16:1CoA) ⇌ Trans-Hexadec-2-enoyl-CoA | cytosol | 5.3.3.8 | WP_014230439.1 or WP_014230768.1 or WP_020333788.1 or WP_020336011.1 | -
Acyl-CoA dehydrogenase (hexadecanoyl-CoA) | FAD + Palmitoyl-CoA (n-C16:0CoA) ⇌ FADH2 + Trans-Hexadec-2-enoyl-CoA | cytosol | 1.3.99.3 | WP_020333001.1 or WP_020335125.1 or WP_020336012.1 | -
3-hydroxyacyl-CoA dehydratase (3-hydroxyhexadecanoyl-CoA) | (S)-3-Hydroxyhexadecanoyl-CoA ⇌ H2O + Trans-Hexadec-2-enoyl-CoA | cytosol | 4.2.1.74 | WP_014230439.1 or WP_020333788.1 or WP_020334579.1 or WP_020336011.1 | -
Acetyl-CoA C-acetyltransferase | 2 Acetyl-CoA ⇌ Acetoacetyl-CoA + CoA | cytosol | 2.3.1.9 | WP_020333587.1 or WP_020333785.1 or WP_020334580.1 or WP_031779209.1 or WP_061778630.1 | -
3-hydroxyacyl-CoA dehydrogenase (acetoacetyl-CoA) | Acetoacetyl-CoA + H+ + NADH ⇌ (S)-3-Hydroxybutanoyl-CoA + NAD+ | cytosol | 1.1.1.35 | WP_014230439.1 or WP_020334579.1 | -
3-hydroxyacyl-CoA dehydrogenase (acetoacetyl-CoA) | (S)-3-Hydroxybutanoyl-CoA + NAD+ → Acetoacetyl-CoA + H+ + NADH | cytosol | 1.1.1.35 | WP_014230439.1 or WP_014230768.1 or WP_020334579.1 | -
3-ketoacyl-CoA thiolase | Acetoacetyl-CoA + CoA → 2 Acetyl-CoA | cytosol | 2.3.1.9 | WP_020333587.1 or WP_020333785.1 or WP_020334580.1 | -
Acetyl-CoA C-acyltransferase (butanoyl-CoA) (r) | Acetyl-CoA + Butanoyl-CoA ⇌ 3-Oxohexanoyl-CoA + CoA | cytosol | 2.3.1.9 | WP_020333587.1 or WP_020333785.1 or WP_020334580.1 or WP_031779209.1 | -
3-hydroxyacyl-CoA dehydrogenase (3-oxohexanoyl-CoA) | 3-Oxohexanoyl-CoA + H+ + NADH ⇌ (S)-3-Hydroxyhexanoyl-CoA + NAD+ | cytosol | 1.1.1.35 | WP_014230439.1 or WP_020334579.1 | -
3-hydroxyacyl-CoA dehydrogenase (3-oxohexanoyl-CoA) | (S)-3-Hydroxyhexanoyl-CoA + NAD+ → 3-Oxohexanoyl-CoA + H+ + NADH | cytosol | 1.1.1.35 | WP_014230439.1 or WP_014230768.1 or WP_020334579.1 | -
Acetyl-CoA C-acyltransferase (hexanoyl-CoA) (r) | Acetyl-CoA + Hexanoyl-CoA (n-C6:0CoA) ⇌ 3-Oxooctanoyl-CoA + CoA | cytosol | 2.3.1.9 | WP_020333587.1 or WP_020333785.1 or WP_020334580.1 | -
3-hydroxyacyl-CoA dehydrogenase (3-oxooctanoyl-CoA) | 3-Oxooctanoyl-CoA + H+ + NADH ⇌ (S)-3-Hydroxyoctanoyl-CoA + NAD+ | cytosol | 1.1.1.35 | WP_014230439.1 or WP_020334579.1 | -
3-hydroxyacyl-CoA dehydrogenase (3-oxooctanoyl-CoA) | (S)-3-Hydroxyoctanoyl-CoA + NAD+ → 3-Oxooctanoyl-CoA + H+ + NADH | cytosol | 1.1.1.35 | WP_014230439.1 or WP_014230768.1 or WP_020334579.1 | -
Acetyl-CoA C-acyltransferase (octanoyl-CoA) (r) | Acetyl-CoA + Octanoyl-CoA (n-C8:0CoA) ⇌ 3-Oxodecanoyl-CoA + CoA | cytosol | 2.3.1.9 | WP_020333587.1 or WP_020333785.1 or WP_020334580.1 | -
3-hydroxyacyl-CoA dehydrogenase (3-oxodecanoyl-CoA) | 3-Oxodecanoyl-CoA + H+ + NADH ⇌ (S)-3-Hydroxydecanoyl-CoA + NAD+ | cytosol | 1.1.1.35 | WP_014230439.1 or WP_020334579.1 | -
3-hydroxyacyl-CoA dehydratase (3-hydroxydecanoyl-CoA) | (S)-3-Hydroxydecanoyl-CoA ⇌ Trans-Dec-2-enoyl-CoA + H2O | cytosol | 4.2.1.74 | WP_014230439.1 or WP_020333788.1 or WP_020334579.1 or WP_020336011.1 | -
Acyl-CoA dehydrogenase (decanoyl-CoA) | Decanoyl-CoA (n-C10:0CoA) + FAD ⇌ Trans-Dec-2-enoyl-CoA + FADH2 | cytosol | 1.3.99.3 | WP_020333001.1 or WP_020335125.1 or WP_020336012.1 | -
3-hydroxyacyl-CoA dehydrogenase (3-oxodecanoyl-CoA) | (S)-3-Hydroxydecanoyl-CoA + NAD+ → 3-Oxodecanoyl-CoA + H+ + NADH | cytosol | 1.1.1.35 | WP_014230439.1 or WP_014230768.1 or WP_020334579.1 | -
Acetyl-CoA C-acyltransferase (dodecanoyl-CoA) (r) | Acetyl-CoA + Dodecanoyl-CoA (n-C12:0CoA) ⇌ 3-Oxotetradecanoyl-CoA + CoA | cytosol | 2.3.1.9 | WP_020333587.1 or WP_020333785.1 or WP_020334580.1 | -
3-hydroxyacyl-CoA dehydrogenase (3-oxotetradecanoyl-CoA) | 3-Oxotetradecanoyl-CoA + H+ + NADH ⇌ (S)-3-Hydroxytetradecanoyl-CoA + NAD+ | cytosol | 1.1.1.35 | WP_014230439.1 or WP_020334579.1 | -
3-hydroxyacyl-CoA dehydrogenase (3-oxotetradecanoyl-CoA) | (S)-3-Hydroxytetradecanoyl-CoA + NAD+ → 3-Oxotetradecanoyl-CoA + H+ + NADH | cytosol | 1.1.1.35 | WP_014230439.1 or WP_014230768.1 or WP_020334579.1 | -
Acetyl-CoA C-acyltransferase (tetradecanoyl-CoA) (r) | Acetyl-CoA + Tetradecanoyl-CoA (n-C14:0CoA) ⇌ 3-Oxohexadecanoyl-CoA + CoA | cytosol | 2.3.1.9 | WP_020333587.1 or WP_020333785.1 or WP_020334580.1 | -
3-hydroxyacyl-CoA dehydrogenase (3-oxohexadecanoyl-CoA) | 3-Oxohexadecanoyl-CoA + H+ + NADH ⇌ (S)-3-Hydroxyhexadecanoyl-CoA + NAD+ | cytosol | 1.1.1.35 | WP_014230439.1 or WP_020334579.1 | -
3-hydroxyacyl-CoA dehydrogenase (3-oxohexadecanoyl-CoA) | (S)-3-Hydroxyhexadecanoyl-CoA + NAD+ → 3-Oxohexadecanoyl-CoA + H+ + NADH | cytosol | 1.1.1.35 | WP_014230439.1 or WP_014230768.1 or WP_020334579.1 | -
Acetyl-CoA acyltransferase (hexadecanoyl-CoA), (r) | 3-Oxooctadecanoyl-CoA + CoA ⇌ Acetyl-CoA + Palmitoyl-CoA (n-C16:0CoA) | cytosol | - | WP_020333587.1 or WP_020333785.1 or WP_020334580.1 | -
Acetyl-CoA carboxylase | Acetyl-CoA + ATP + Bicarbonate → ADP + H+ + Malonyl-CoA + Phosphate | cytosol | 6.4.1.2 | WP_014232608.1 or WP_020334018.1 or (WP_014233260.1 and WP_014233261.1 and WP_020335136.1) or (WP_014232608.1 and WP_014233260.1 and WP_014233261.1 and WP_020335136.1) | -
Malonyl-CoA-ACP transacylase | Acyl carrier protein + Malonyl-CoA ⇌ CoA + Malonyl-[acyl-carrier protein] | cytosol | 2.3.1.86 | WP_020332916.1 or WP_020335642.1 or (WP_004406112.1 and WP_020335642.1) | -
Fatty acid biosynthesis (n-C12:0) | Acetoacetyl-ACP + 14 H+ + 4 Malonyl-[acyl-carrier protein] + 10 NADPH → 4 Acyl carrier protein + 4 CO2 + Dodecanoyl-ACP (n-C12:0ACP) + 5 H2O + 10 NADP+ | cytosol | - | (WP_014231880.1 and WP_014232490.1 and WP_024372813.1) or (WP_014231880.1 and WP_014232616.1 and WP_024372813.1) or (WP_014232490.1 and WP_014232754.1 and WP_024372813.1) or (WP_014232616.1 and WP_014232754.1 and WP_024372813.1) | -
Acetyl-CoA ACP transacylase | Acyl carrier protein + Acetyl-CoA ⇌ Acetyl-ACP + CoA | cytosol | 2.3.1.86 | WP_014232616.1 or WP_020334842.1 or WP_020335643.1 or (WP_004406112.1 and WP_020335643.1) | -
Beta-ketoacyl-ACP synthase | Acetyl-ACP + H+ + Malonyl-[acyl-carrier protein] → Acyl carrier protein + Acetoacetyl-ACP + CO2 | cytosol | 2.3.1.86 | WP_014232490.1 or WP_014232616.1 or WP_020334842.1 | -
Fatty acid biosynthesis (n-C14:0) | Acetoacetyl-ACP + 17 H+ + 5 Malonyl-[acyl-carrier protein] + 12 NADPH → 5 Acyl carrier protein + 5 CO2 + 6 H2O + Myristoyl-ACP (n-C14:0ACP) + 12 NADP+ | cytosol | - | WP_020333736.1 or (WP_014231880.1 and WP_014232490.1 and WP_024372813.1) or (WP_014231880.1 and WP_014232616.1 and WP_024372813.1) or (WP_014232490.1 and WP_014232754.1 and WP_024372813.1) or (WP_014232616.1 and WP_014232754.1 and WP_024372813.1) | -
Phosphatidic acid synthase (Ecoli) | Glycerol 3-phosphate + 0.14 Cis-hexadec-9-enoyl-[acyl-carrier protein] (n-C16:1) + 0.04 Myristoyl-ACP (n-C14:0ACP) + Cis-octadec-11-enoyl-[acyl-carrier protein] (n-C18:1) + 0.72 Palmitoyl-ACP (n-C16:0ACP) + 0.1 Cis-tetradec-7-enoyl-[acyl-carrier protein] (n-C14:1) → 2 Acyl carrier protein + 0.02 Phosphatidate (E.coli) | cytosol | - | WP_014233066.1 and WP_020334036.1 | -
CDP-Diacylglycerol synthetase (Ecoli) | CTP + H+ + 0.02 Phosphatidate (E.coli) ⇌ Diphosphate + 0.02 CDPdiacylglycerol (E coli) | cytosol | - | WP_024373059.1 | -
Phosphatidylserine syntase (Ecoli) | L-Serine + 0.02 CDPdiacylglycerol (E coli) ⇌ CMP + H+ + 0.02 Phosphatidylserine (Ecoli) | cytosol | - | WP_020334021.1 | -
Phosphatidylserine decarboxylase (Ecoli) | H+ + 0.02 Phosphatidylserine (Ecoli) → CO2 + 0.02 Phosphatidylethanolamine (ecoli) | cytosol | 4.1.1.65 | WP_020336190.1 | -
Fatty acid biosynthesis (n-C14:1) | Acetoacetyl-ACP + 16 H+ + 5 Malonyl-[acyl-carrier protein] + 11 NADPH → 5 Acyl carrier protein + 5 CO2 + 6 H2O + 11 NADP+ + Cis-tetradec-7-enoyl-[acyl-carrier protein] (n-C14:1) | cytosol | - | WP_014231880.1 and WP_014232616.1 and WP_014232754.1 and WP_024372813.1 | -
Fatty acid biosynthesis (n-C16:0) | Acetoacetyl-ACP + 20 H+ + 6 Malonyl-[acyl-carrier protein] + 14 NADPH → 6 Acyl carrier protein + 6 CO2 + 7 H2O + 14 NADP+ + Palmitoyl-ACP (n-C16:0ACP) | cytosol | - | WP_020333736.1 or (WP_014231880.1 and WP_014232490.1 and WP_024372813.1) or (WP_014231880.1 and WP_014232616.1 and WP_024372813.1) or (WP_014232490.1 and WP_014232754.1 and WP_024372813.1) or (WP_014232616.1 and WP_014232754.1 and WP_024372813.1) | -
Fatty acid biosynthesis (n-C16:1) | Acetoacetyl-ACP + 19 H+ + 6 Malonyl-[acyl-carrier protein] + 13 NADPH → 6 Acyl carrier protein + 6 CO2 + 7 H2O + Cis-hexadec-9-enoyl-[acyl-carrier protein] (n-C16:1) + 13 NADP+ | cytosol | - | WP_014231880.1 and WP_014232616.1 and WP_014232754.1 and WP_024372813.1 | -
Fatty acid biosynthesis (n-C18:1) | Acetoacetyl-ACP + 22 H+ + 7 Malonyl-[acyl-carrier protein] + 15 NADPH → 7 Acyl carrier protein + 7 CO2 + 8 H2O + 15 NADP+ + Cis-octadec-11-enoyl-[acyl-carrier protein] (n-C18:1) | cytosol | - | WP_020333736.1 or (WP_014231880.1 and WP_014232490.1 and WP_014232616.1 and WP_014232754.1 and WP_024372813.1) | -
3-hydroxy-myristoyl-ACP synthesis | Dodecanoyl-ACP (n-C12:0ACP) + 2 H+ + Malonyl-[acyl-carrier protein] + NADPH → (R)-3-Hydroxytetradecanoyl-[acyl-carrier protein] + Acyl carrier protein + CO2 + NADP+ | cytosol | - | WP_014233785.1 or WP_020334103.1 or (WP_014232490.1 and WP_024372813.1) or (WP_014232616.1 and WP_024372813.1) | -
Beta-ketoacyl-ACP synthase (2) | Acetyl-CoA + H+ + Malonyl-[acyl-carrier protein] → Acetoacetyl-ACP + CO2 + CoA | cytosol | 2.3.1.180 | WP_020334842.1 or WP_020335643.1 | -
Malonyl-ACP decarboxylase | H+ + Malonyl-[acyl-carrier protein] → Acetyl-ACP + CO2 | cytosol | 4.1.1.87 | WP_014232616.1 or WP_020334842.1 or (WP_020332912.1 and WP_020332913.1) | -
Acetyl-CoA C-acyltransferase (decanoyl-CoA) (r) | 3-Oxododecanoyl-CoA + CoA → Acetyl-CoA + Decanoyl-CoA (n-C10:0CoA) | cytosol | 2.3.1.9 | WP_020333587.1 or WP_020333785.1 or WP_020334580.1 | -
3-hydroxyacyl-CoA dehydrogenase (3-oxododecanoyl-CoA) | 3-Oxododecanoyl-CoA + H+ + NADH ⇌ (S)-3-Hydroxydodecanoyl-CoA + NAD+ | cytosol | 1.1.1.35 | WP_014230439.1 or WP_020334579.1 | -
3-hydroxyacyl-CoA dehydrogenase (3-oxododecanoyl-CoA) | (S)-3-Hydroxydodecanoyl-CoA + NAD+ → 3-Oxododecanoyl-CoA + H+ + NADH | cytosol | 1.1.1.35 | WP_014230439.1 or WP_014230768.1 or WP_020334579.1 | -
3-hydroxyacyl-CoA dehydrogenase (3-oxooctadecanoyl-CoA), peroxisomal | 3-Oxooctadecanoyl-CoA + H+ + NADH ⇌ (S)-3-Hydroxyoctadecanoyl-CoA + NAD+ | cytosol | 1.1.1.35 | WP_014230439.1 or WP_020334579.1 | -
3-hydroxyacyl-CoA dehydrogenase (3-oxooctadecanoyl-CoA) | (S)-3-Hydroxyoctadecanoyl-CoA + NAD+ → 3-Oxooctadecanoyl-CoA + H+ + NADH | cytosol | 1.1.1.35 | WP_014230439.1 or WP_014230768.1 or WP_020334579.1 | -

Genes: WP_020333587.1, WP_020333785.1, WP_020334580.1, WP_031779209.1, WP_061778630.1, WP_014232608.1, WP_020334018.1, WP_014233260.1, WP_014233261.1, WP_020335136.1, WP_020333001.1, WP_020335125.1, WP_020336012.1, WP_014232616.1, WP_020334842.1, WP_020335643.1, WP_004406112.1, WP_014231880.1, WP_014232490.1, WP_024372813.1, WP_014232754.1, WP_020333736.1, WP_014230439.1, WP_014230768.1, WP_020333788.1, WP_020336011.1, WP_024373059.1, WP_020334579.1, WP_014233785.1, WP_020334103.1, WP_020332912.1, WP_020332913.1, WP_020332916.1, WP_020335642.1, WP_014233066.1, WP_020334036.1, WP_020336190.1, WP_020334021.1

Subsystem: Membrane Lipid Metabolism